UMP biosynthesis via de novo pathway in Trichormus variabilis SAG 1403-4b

Class: Pyrimidine metabolism. Proteins placed by automatic annotation (unreviewed entries).

Sub-pathway: (S)-dihydroorotate from bicarbonate
Step 1 of 3: carbamoyl-phosphate synthase (glutamine-hydrolyzing) (EC 6.3.5.5); glutaminase (EC 3.5.1.2). Genes: carA (DSM107003_29210, A0A3S1BVV9)
  hydrogencarbonate + L-glutamine + 2 ATP + H2O = carbamoyl phosphate + L-glutamate + 2 ADP + phosphate + 2 H(+) [RHEA:18633]
  L-glutamine + H2O = L-glutamate + NH4(+) [RHEA:15889]
Step 1 of 3: carbamoyl-phosphate synthase (glutamine-hydrolyzing) (EC 6.3.5.5); carbamoyl-phosphate synthase (ammonia) (EC 6.3.4.16). Genes: pyrA (DSM107003_16230, A0A433UVA4)
  hydrogencarbonate + L-glutamine + 2 ATP + H2O = carbamoyl phosphate + L-glutamate + 2 ADP + phosphate + 2 H(+) [RHEA:18633]
  hydrogencarbonate + NH4(+) + 2 ATP = carbamoyl phosphate + 2 ADP + phosphate + 2 H(+) [RHEA:18029]
Step 2 of 3: aspartate carbamoyltransferase (EC 2.1.3.2). Genes: pyrB (DSM107003_08760, A0A433UYH5)
  carbamoyl phosphate + L-aspartate = N-carbamoyl-L-aspartate + phosphate + H(+) [RHEA:20013]

Sub-pathway: orotate from (S)-dihydroorotate (quinone route)
Step 1 of 1: dihydroorotate dehydrogenase (quinone) (EC 1.3.5.2). Genes: pyrD (DSM107003_22710, A0A433USP6)
  (S)-dihydroorotate + a quinone = orotate + a quinol [RHEA:30187]

Sub-pathway: UMP from orotate
Step 1 of 2: orotate phosphoribosyltransferase (EC 2.4.2.10). Genes: pyrE (DSM107003_19710, A0A3S1IGX0)
  orotidine 5'-phosphate + diphosphate = orotate + 5-phospho-alpha-D-ribose 1-diphosphate [RHEA:10380]
Step 2 of 2: orotidine-5'-phosphate decarboxylase (EC 4.1.1.23). Genes: pyrF (DSM107003_44520, A0A3S1AJ94)
  orotidine 5'-phosphate + H(+) = UMP + CO2 [RHEA:11596]
Step 2 of 2: orotidine-5'-phosphate decarboxylase (EC 4.1.1.23); orotate phosphoribosyltransferase (EC 2.4.2.10). Genes: pyrE (DSM107003_12210, A0A3S1ACI4)
  orotidine 5'-phosphate + H(+) = UMP + CO2 [RHEA:11596]
  orotidine 5'-phosphate + diphosphate = orotate + 5-phospho-alpha-D-ribose 1-diphosphate [RHEA:10380]
